Pathway: Exopolysaccharide biosynthesis - Leptospira borgpetersenii L550
KEGG pathway lbl00543
Organism: Leptospira borgpetersenii L550 (Prokaryotes > Bacteria > Spirochaetota > Leptospira)
Derived from the reference map by orthology, which does not show that the pathway is active here.
Class: Metabolism > Glycan biosynthesis and metabolism

Genes
LBL_4272: DltB-related membrane protein [K19294]
LBL_4163: DltB-related membrane protein [K19294]
LBL_4165: DltB-related membrane protein [K19294]
LBL_1398: undecaprenol-phosphate transfer protein [K19294]
LBL_1549: Acyltransferase [K19294]
LBL_2160: DltB-related membrane protein [K19294]
LBL_1713: DltB-related membrane protein [K19294]
LBL_1966: Acyltransferase [K19294]
LBL_0906: DltB-related membrane protein [K19294]
cysE (LBL_3007): Serine O-acetyltransferase [K00640; EC 2.3.1.30]
